Organism: Ananas comosus
Source: PlantRegMap
Method: promoter scan with the factor's binding motif, no further support

Genes with the motif in their promoter (273):
Aco000296, Aco013390, Aco028029, Aco026819, Aco013964, Aco018819, Aco019058, Aco019061, Aco015429, Aco015072, Aco008435, Aco006196, Aco009355, Aco024373, Aco011569, Aco006991, Aco011344, Aco028999, Aco013983, Aco023620, Aco026644, Aco005425, Aco013314, Aco025979, Aco006386,
Aco000592, Aco019975, Aco020701, Aco016946, Aco029009, Aco008204, Aco000997, Aco001692, Aco022772, Aco019595, Aco023201, Aco015623, Aco014788, Aco030422, Aco000831, Aco010870, Aco023430, Aco016687, Aco025653, Aco001788, Aco023957, Aco005168, Aco016344, Aco026072, Aco012103,
Aco026977, Aco012866, Aco006394, Aco015083, Aco030176, Aco008978, Aco005265, Aco009330, Aco000603, Aco030785, Aco016633, Aco000585, Aco022025, Aco031685, Aco013684, Aco010882, Aco016884, Aco025750, Aco021230, Aco002027, Aco017425, Aco010262, Aco008625, Aco025694, Aco014663,
Aco017182, Aco017728, Aco012954, Aco031878, Aco000928, Aco012016, Aco008246, Aco003246, Aco000411, Aco016774, Aco013682, Aco025562, Aco005930, Aco023017, Aco026393, Aco016087, Aco022090, Aco022096, Aco007503, Aco016935, Aco022722, Aco004550, Aco008800, Aco006792, Aco015615,
Aco010310, Aco024267, Aco010624, Aco015231, Aco011293, Aco004263, Aco000566, Aco015407, Aco016176, Aco017497, Aco026871, Aco030595, Aco006001, Aco016163, Aco025172, Aco028894, Aco006081, Aco010677, Aco014897, Aco019200, Aco030407, Aco017575, Aco011678, Aco008307, Aco011791,
Aco017467, Aco011346, Aco007774, Aco001481, Aco001052, Aco009991, Aco028327, Aco014694, Aco012818, Aco026635, Aco008575, Aco022289, Aco002511, Aco007898, Aco024027, Aco003028, Aco003604, Aco017090, Aco007189, Aco031167, Aco030163, Aco029987, Aco002434, Aco005591, Aco000723,
Aco018157, Aco009916, Aco006294, Aco013631, Aco010269, Aco017491, Aco029429, Aco021227, Aco009007, Aco019511, Aco009446, Aco013105, Aco023513, Aco011109, Aco026299, Aco001540, Aco000408, Aco021018, Aco015328, Aco016598, Aco023508, Aco009601, Aco012266, Aco014866, Aco004624,
Aco006368, Aco016972, Aco012734, Aco009069, Aco010429, Aco026007, Aco005147, Aco018844, Aco030423, Aco011928, Aco026720, Aco022270, Aco031586, Aco026225, Aco002432, Aco018147, Aco019527, Aco001729, Aco006758, Aco016887, Aco010981, Aco026687, Aco001384, Aco013324, Aco024206,
Aco005683, Aco023383, Aco012165, Aco011166, Aco020393, Aco026725, Aco029701, Aco014985, Aco001667, Aco021253, Aco017940, Aco010199, Aco008814, Aco008513, Aco012392, Aco010962, Aco022651, Aco000067, Aco001211, Aco004925, Aco027948, Aco007536, Aco007485, Aco017736, Aco022597,
Aco031296, Aco012175, Aco014404, Aco018625, Aco014261, Aco018085, Aco018355, Aco014908, Aco016296, Aco005745, Aco007788, Aco013954, Aco011980, Aco006306, Aco018153, Aco005535, Aco028779, Aco007027, Aco023574, Aco014753, Aco006547, Aco010107, Aco004429, Aco013938, Aco003296,
Aco022513, Aco015481, Aco025762, Aco004548, Aco003609, Aco005195, Aco021497, Aco016402, Aco027287, Aco026816, Aco005648, Aco019427, Aco000844, Aco019153, Aco028092, Aco015080, Aco018230, Aco005166, Aco017163, Aco030221, Aco011534, Aco009990, Aco000823

Regulon: Aco015166 targets
